Malonyl-CoA biosynthesis in Streptomyces zhaozhouensis

Class: Lipid metabolism. Proteins placed by automatic annotation (unreviewed entries).

Sub-pathway: malonyl-CoA from acetyl-CoA
Step 1 of 1: acetyl-CoA carboxytransferase (EC 2.1.3.15). Genes: SAMN06297387_10787 (A0A286DVR0)
  N(6)-carboxybiotinyl-L-lysyl-[protein] + acetyl-CoA = N(6)-biotinyl-L-lysyl-[protein] + malonyl-CoA [RHEA:54728]
